# Chloroalkane and chloroalkene degradation - Brasilonema sennae
KEGG pathway bsen00625
Organism: Brasilonema sennae (Prokaryotes > Bacteria > Cyanobacteriota > Brasilonema)
Projected from a reference pathway through KEGG orthologs, so not all of it need apply to this organism.
Only part of this genome's gene assignments is listed here.
Class: Metabolism > Xenobiotics biodegradation and metabolism

Reactions:
  Chloroacetic acid => Glycolate. Chloroacetic acid + H2O <=> Glycolate + Hydrochloric acid (R05287, EC 3.8.1.2). Catalysed by 2-haloacid dehalogenase: DP114_18250.
  trans-3-Chloro-2-propene-1-ol => trans-3-Chloroallyl aldehyde. trans-3-Chloro-2-propene-1-ol + NAD+ <=> trans-3-Chloroallyl aldehyde + NADH + H+ (R05233, EC 1.1.1.1). Catalysed by S-(hydroxymethyl)glutathione dehydrogenase / alcohol dehydrogenase: DP114_20235.
  cis-3-Chloro-2-propene-1-ol => cis-3-Chloroallyl aldehyde. cis-3-Chloro-2-propene-1-ol + NAD+ <=> cis-3-Chloroallyl aldehyde + NADH + H+ (R05234, EC 1.1.1.1). Catalysed by S-(hydroxymethyl)glutathione dehydrogenase / alcohol dehydrogenase: DP114_20235.
  Acetylene => Ethylene. Acetylene + Reduced ferredoxin + 2 H+ + ATP + H2O <=> Ethylene + Oxidized ferredoxin + ADP + Orthophosphate (R05496, EC 1.18.6.1). Catalysed by nitrogenase molybdenum-iron protein alpha chain: nifD (DP114_11220); nitrogenase iron protein NifH: nifH (DP114_11225), nifH (DP114_21660).
